TRNA-queuosine biosynthesis in Silvibacterium dinghuense

Class: tRNA modification. Proteins placed by automatic annotation (unreviewed entries).

Member: preQ1 synthase (EC 1.7.1.13). Genes: queF (ESZ00_11935, A0A4Q1SDJ1)
  7-aminomethyl-7-carbaguanine + 2 NADP(+) = 7-cyano-7-carbaguanine + 2 NADPH + 3 H(+) [RHEA:13409]
Member: tRNA-guanosine(34) preQ1 transglycosylase (EC 2.4.2.29). Genes: tgt (ESZ00_08710, A0A4Q1SKS7)
  7-aminomethyl-7-carbaguanine + guanosine(34) in tRNA = 7-aminomethyl-7-carbaguanosine(34) in tRNA + guanine [RHEA:24104]
Member: S-adenosylmethionine:tRNA ribosyltransferase-isomerase (EC 2.4.99.17). Genes: queA (ESZ00_13710, A0A4Q1SEC3)
  7-aminomethyl-7-carbaguanosine(34) in tRNA + S-adenosyl-L-methionine = epoxyqueuosine(34) in tRNA + adenine + L-methionine + 2 H(+) [RHEA:32155]
